EMBL GEMs Rhizobium larrymoorei ATCC 51759: Mannan Metabolism
Organism: Rhizobium larrymoorei ATCC 51759
3 reactions and 1 gene.
The model file names no subsystems; reactions are grouped by the subsystem or pathway that their identifiers have in BiGG, VMH, KEGG or MetaCyc, so a group may be only a fragment of its pathway.

1. Mannase
   H2O + Mannotetraose → D-Mannose + Mannotriose (beta-1,4)  (cytosol)
   Genes: WP_027673136.1

2. Mannase
   H2O + Mannotriose (beta-1,4) → D-Mannose + Mannobiose (beta-1,4)  (cytosol)
   Genes: WP_027673136.1

3. Mannase
   H2O + Mannobiose (beta-1,4) → 2 D-Mannose  (cytosol)
   Genes: WP_027673136.1